Lipopolysaccharide biosynthesis in Massilioclostridium coli DSM 103344
Subsystem of AGORA2 Massilioclostridium coli DSM 103344, a genome-scale metabolic model of Massilioclostridium coli DSM 103344, version 2.01. It holds 30 reactions and 2 genes.
Reactions are grouped by the subsystem they have in other AGORA2 strains.

- H2O + 3-Deoxy-D-manno-octulosonate 8-phosphate => 3-Deoxy-D-manno-2-octulosonate + phosphate in the cytoplasm. 3-deoxy-manno-octulosonate-8-phosphatase (EC 3.1.3.45), encoded by BQ2683_RS08895.
- CTP + 3-Deoxy-D-manno-2-octulosonate => CMP-3-deoxy-D-manno-octulosonate + Diphosphate in the cytoplasm. 3-deoxy-manno-octulosonate cytidylyltransferase (EC 2.7.7.38), no gene assigned.
- CMP-3-deoxy-D-manno-octulosonate + KDO-lipid IV(A) <=> CMP + H+ + KDO(2)-lipid IV(A) in the cytoplasm. 3-deoxy-D-manno-octulosonic acid transferase (EC 2.4.99.13), no gene assigned.
- Dodecanoyl-ACP (n-C12:0ACP) + KDO(2)-lipid IV(A) => acyl carrier protein + KDO(2)-lipid IV(A) with laurate in the cytoplasm. Endotoxin Synthesis (lauroyl transferase) (EC 2.3.1.-), no gene assigned.
- KDO(2)-lipid IV(A) with laurate + Myristoyl-ACP (n-C14:0ACP) => acyl carrier protein + KDO(2)-lipid (A) in the cytoplasm. Endotoxin Synthesis (myristoyl transferase) (EC 2.3.1.-), no gene assigned.
- ADP-L-glycero-D-manno-heptose + KDO(2)-lipid (A) => ADP + H+ + heptosyl-kdo2-lipidA in the cytoplasm. heptosyltransferase I (LPS core synthesis) (EC 2.4.1.-), no gene assigned.
- ADP-L-glycero-D-manno-heptose + heptosyl-kdo2-lipidA => ADP + H+ + heptosyl-heptosyl-kdo2-lipidA in the cytoplasm. heptosyltransferase II (LPS core synthesis) (EC 2.4.1.-), no gene assigned.
- ATP + heptosyl-heptosyl-kdo2-lipidA => ADP + H+ + phospho-heptosyl-heptosyl-kdo2-lipidA in the cytoplasm. LPS heptose kinase I (LPS core synthesis) (EC 2.7.1.166), no gene assigned.
- ADP-L-glycero-D-manno-heptose + phospho-heptosyl-heptosyl-kdo2-lipidA => ADP + H+ + heptosyl-phospho-heptosyl-heptosyl-kdo2-lipidA in the cytoplasm. heptosyltransferase III (LPS core synthesis) (EC 2.4.1.-), no gene assigned.
- ATP + heptosyl-phospho-heptosyl-heptosyl-kdo2-lipidA => ADP + H+ + phospho-heptosyl-phospho-heptosyl-heptosyl-kdo2-lipidA in the cytoplasm. LPS heptose kinase II (LPS core synthesis) (EC 2.7.1.167), no gene assigned.
- CMP-3-deoxy-D-manno-octulosonate + phospho-heptosyl-phospho-heptosyl-heptosyl-kdo2-lipidA => CMP + H+ + kdo-phospho-heptosyl-phospho-heptosyl-heptosyl-kdo2-lipidA in the cytoplasm. 3-deoxy-D-manno-octulosonic acid transferase III (LPS core biosynthesis) (EC 2.4.99.12), no gene assigned.
- dTDP-L-rhamnose + kdo-phospho-heptosyl-phospho-heptosyl-heptosyl-kdo2-lipidA => dTDP + H+ + inner core oligosaccharide lipid A (E coli) in the cytoplasm. rhamnosyltransferase I (LPS core biosynthesis) (EC 2.4.1.-), no gene assigned.
- inner core oligosaccharide lipid A (E coli) + UDPglucose => glucosyl-inner core oligosaccharide lipid A + H+ + UDP in the cytoplasm. glucosyltransferase I (LPS core synthesis) (EC 2.4.1.-), no gene assigned.
- glucosyl-inner core oligosaccharide lipid A + UDPglucose => galactosyl-glucosyl-inner core oligosaccharide lipid A + H+ + UDP in the cytoplasm. galactosyltransferase I (LPS core synthesis) (EC 2.4.1.-), no gene assigned.
- galactosyl-glucosyl-inner core oligosaccharide lipid A + UDPglucose => glucosyl-galactosyl-glucosyl-inner core oligosaccharide lipid A + H+ + UDP in the cytoplasm. glucosyltransferase II (LPS core synthesis) (EC 2.4.1.-), no gene assigned.
- glucosyl-galactosyl-glucosyl-inner core oligosaccharide lipid A + UDPglucose => glucosyl-glucosyl-galactosyl-glucosyl-inner core oligosaccharide lipid A + H+ + UDP in the cytoplasm. glucosyltransferase III (LPS core synthesis) (EC 2.4.1.-), no gene assigned.
- ADP-L-glycero-D-manno-heptose + glucosyl-glucosyl-galactosyl-glucosyl-inner core oligosaccharide lipid A => ADP + core oligosaccharide lipid A + H+ in the cytoplasm. heptosyltransferase IV (LPS core synthesis) (EC 2.4.1.56), no gene assigned.
- CMP-3-deoxy-D-manno-octulosonate + 2,3,23-Tetrakis(beta-hydroxymyristoyl)-D-glucosaminyl-1,6-beta-D-glucosamine 1,4-bisphosphate => CMP + H+ + KDO-lipid IV(A) in the cytoplasm. 3-deoxy-D-manno-octulosonic acid transferase (EC 2.4.99.12), no gene assigned.
- D-Arabinose + Pyruvate => 3-Deoxy-D-manno-2-octulosonate in the cytoplasm. 3-Deoxy-D-manno-octulosonate synthase (EC 4.1.2.23), no gene assigned.
- Sedoheptulose 7-phosphate <=> D-Glycero-D-manno-heptose 7-phosphate in the cytoplasm. sedoheptulose 7-phosphate isomerase (reversible) (EC 5.3.1.-), no gene assigned.
- ATP + D-Glycero-D-manno-heptose 7-phosphate => ADP + D-Glycero-D-manno-heptose 1,7-bisphosphate + H+ in the cytoplasm. D-glycero-D-manno-heptose 7-phosphate kinase (EC 2.7.1.167, 2.7.7.70), no gene assigned.
- D-Glycero-D-manno-heptose 1,7-bisphosphate + H2O => D-Glycero-D-manno-heptose 1-phosphate + phosphate in the cytoplasm. D-glycero-D-manno-heptose 1,7-bisphosphate phosphatase (EC 3.1.3.82, 3.1.3.83), no gene assigned.
- ATP + D-Glycero-D-manno-heptose 1-phosphate + H+ => ADP-D-glycero-D-manno-heptose + Diphosphate in the cytoplasm. D-glycero-D-manno-hepose 1-phosphate adenyltransferase (EC 2.7.1.167, 2.7.7.70), no gene assigned.
- ADP-D-glycero-D-manno-heptose => ADP-L-glycero-D-manno-heptose in the cytoplasm. ADP-D-glycero-D-manno-heptose epimerase (EC 5.1.3.20), no gene assigned.
- dTDP-4-dehydro-6-deoxy-L-mannose(2-) + H+ + NADPH <=> dTDP-L-rhamnose + NADP+ in the cytoplasm. dTDP-4-dehydrorhamnose reductase, reversible (EC 1.1.1.133), encoded by BQ2683_RS02040.
- H2O + UDP-3-O-(3-hydroxytetradecanoyl)-N-acetylglucosamine => Acetate + UDP-3-O-(3-hydroxytetradecanoyl)-D-glucosamine in the cytoplasm. UDP-3-O-acetylglucosamine deacetylase (EC 3.5.1.108), no gene assigned.
- (R)-3-Hydroxytetradecanoyl-[acyl-carrier protein] + UDP-3-O-(3-hydroxytetradecanoyl)-D-glucosamine => acyl carrier protein + H+ + UDP-2,3-bis(3-hydroxytetradecanoyl)glucosamine in the cytoplasm. UDP-3-O-(3-hydroxymyristoyl)glucosamine acyltransferase (EC 2.3.1.191), no gene assigned.
- 2,3-Bis(3-hydroxytetradecanoyl)-beta-D-glucosaminyl 1-phosphate + UDP-2,3-bis(3-hydroxytetradecanoyl)glucosamine => H+ + Lipid A Disaccharide + UDP in the cytoplasm. Lipid A disaccaride synthase (EC 2.4.1.182), no gene assigned.
- ATP + Lipid A Disaccharide => ADP + H+ + 2,3,23-Tetrakis(beta-hydroxymyristoyl)-D-glucosaminyl-1,6-beta-D-glucosamine 1,4-bisphosphate in the cytoplasm. Tetraacyldisaccharide 4kinase (EC 2.7.1.130), no gene assigned.
- H2O + UDP-2,3-bis(3-hydroxytetradecanoyl)glucosamine => 2 H+ + 2,3-Bis(3-hydroxytetradecanoyl)-beta-D-glucosaminyl 1-phosphate + UMP in the cytoplasm. UDP-sugar hydrolase (EC 3.6.1.45), no gene assigned.